Vancomycin resistance - Mycobacterium florentinum
KEGG pathway mfj01502
Organism: Mycobacterium florentinum (Prokaryotes > Bacteria > Actinomycetota > Mycobacterium)
Genes are placed on KEGG's reference pathway by orthology. The organism may not use every step.
Class: Human Diseases > Drug resistance: antimicrobial

Vancomycin (VCM) is a glycopeptide antibiotic agent that inhibits the synthesis of peptidolgycan in the production of bacterial cell walls. It is active in most Gram-positive bacteria and acts by binding to the D-Ala-D-Ala C-terminus of pentapeptide, thus blocking the addition of subunits to the peptidoglycan backbone. The resistance to VCM was first described among enterococci in the late 1980s in Europe. Subsequently, vancomycin-resistant enteococci (VRE) have been observed in many countries. The genes encoding resistance are carried on plasmids that can tranfer themselves from cell to cell and on tranponsons that can jump from plamids to the chromosome. Up to now, at least six resistance operon types are characterized, namely VanA, VanB, VanC, VanD, VanE and VanG. The VanA and VanB operons are detected on plasmids or in the chromosome, whereas the rest are found in the chromosome. In addition, Streptomyces, which is non-pathogenic, non-glycopeptide-producing actinomycete, also shows high-level resistance to VCM. In Streptomyces, novel genes (vanK and vanJ) are characterized with no counterparts found in the resistance clusters of pathogenic bacteria. The expression of vancomycin resistance pathway is induced by the VanS-VanR two component system, and D-Ala-D-Lac or D-Ala-D-Ser dipsipeptides are formed in place of D-Ala-D-Ala dipeptide. Thus, VCM cannot bind to pentadepsipeptide[D-Lac] or pentadepsipeptide[D-Ser]. The D-Ala-D-Lac variation shows high levels of resistance to VCM, especially in VanA type, wheras the D-Ala-D-Ser variation shows low levels of resistance. The modified pepidoglycan can interact with cross-linking enzymes (PBPs), thus cell wall is successfully formed.

Genes:
mraY (MFLOJ_01650): phospho-N-acetylmuramoyl-pentapeptide-transferase [K01000; EC 2.7.8.13]
alr (MFLOJ_24530): alanine racemase [K01775; EC 5.1.1.1]
ddl (MFLOJ_17130): D-alanine--D-alanine ligase [K01921; EC 6.3.2.4]
murF (MFLOJ_01640): UDP-N-acetylmuramoyl-tripeptide--D-alanyl-D-alanine ligase [K01929; EC 6.3.2.10]
murG (MFLOJ_01680): UDP-N-acetylglucosamine--N-acetylmuramyl-(pentapeptide) pyrophosphoryl-undecaprenol N-acetylglucosamine transferase [K02563; EC 2.4.1.227]
lpqR (MFLOJ_42770): D-alanyl-D-alanine dipeptidase [K08641; EC 3.4.13.22]
